# Lipid metabolism > glycerolipid biosynthesis > phosphatidate > plastidial phosphatidate biosynthesis > lysophosphatidate acyltransferase (ATS2)

Organism: Amborella trichopoda
Source: MapMan bin assignment (PLAZA 5.0)

Genes assigned to this bin (1):
- ATR0579G167

Identifier: 5.2.1.1.3
Parent bin: Lipid metabolism > glycerolipid biosynthesis > phosphatidate > plastidial phosphatidate biosynthesis
